NAD(+) biosynthesis in Nocardia otitidiscaviarum

Class: Cofactor biosynthesis. Proteins placed by automatic annotation (unreviewed entries).

Sub-pathway: iminoaspartate from L-aspartate (oxidase route)
Step 1 of 1: L-aspartate oxidase (EC 1.4.3.16). Genes: nadB_1 (NCTC1934_05510, A0A379JI00)
  L-aspartate + O2 = iminosuccinate + H2O2 [RHEA:25876]

Sub-pathway: nicotinate D-ribonucleotide from nicotinate
Step 1 of 1: nicotinate phosphoribosyltransferase (EC 6.3.4.21). Genes: pncB (NCTC1934_03005, A0A378YLS8)
  5-phospho-alpha-D-ribose 1-diphosphate + nicotinate + ATP + H2O = nicotinate beta-D-ribonucleotide + ADP + phosphate + diphosphate [RHEA:36163]

Sub-pathway: quinolinate from L-kynurenine
Step 2 of 3: kynureninase (EC 3.7.1.3). Genes: kynU (NCTC1934_03950, A0A378YT88)
  L-kynurenine + H2O = anthranilate + L-alanine + H(+) [RHEA:16813]
  3-hydroxy-L-kynurenine + H2O = 3-hydroxyanthranilate + L-alanine + H(+) [RHEA:25143]

Sub-pathway: quinolinate from iminoaspartate
Step 1 of 1: quinolinate synthase (EC 2.5.1.72). Genes: nadA (NCTC1934_05509, A0A379JIU2)
  iminosuccinate + dihydroxyacetone phosphate = quinolinate + phosphate + 2 H2O + H(+) [RHEA:25888]

Sub-pathway: nicotinate D-ribonucleotide from quinolinate
Step 1 of 1: nicotinate-nucleotide diphosphorylase (carboxylating) (EC 2.4.2.19). Genes: nadC (NCTC1934_05511, A0A379JJL2)
  nicotinate beta-D-ribonucleotide + CO2 + diphosphate = quinolinate + 5-phospho-alpha-D-ribose 1-diphosphate + 2 H(+) [RHEA:12733]

Sub-pathway: deamido-NAD(+) from nicotinate D-ribonucleotide
Step 1 of 1: nicotinate-nucleotide adenylyltransferase (EC 2.7.7.18). Genes: nadD (NCTC1934_03450, A0A378YQK2)
  nicotinate beta-D-ribonucleotide + ATP + H(+) = deamido-NAD(+) + diphosphate [RHEA:22860]

Sub-pathway: NAD(+) from deamido-NAD(+) (L-Gln route)
Step 1 of 1: NAD(+) synthase (glutamine-hydrolyzing) (EC 6.3.5.1). Genes: nadE_1 (NCTC1934_00426, A0A378Y7C7)
  deamido-NAD(+) + L-glutamine + ATP + H2O = L-glutamate + AMP + diphosphate + NAD(+) + H(+) [RHEA:24384]

Sub-pathway: NAD(+) from deamido-NAD(+) (ammonia route)
Step 1 of 1: NAD(+) synthase (EC 6.3.1.5). Genes: nadE_2 (NCTC1934_03483, A0A378YNP1)
  deamido-NAD(+) + NH4(+) + ATP = AMP + diphosphate + NAD(+) + H(+) [RHEA:21188]
